A KEGG organism pathway
Organism: Ornithorhynchus anatinus (platypus) (Eukaryotes > Animals > Mammals > Monotremata)
Derived from the reference map by orthology, which does not show that the pathway is active here.

## Interactions and regulation (reference wiring, genes placed by orthology)
- Key: -> activation, -| inhibition, => induced expression, =| repressed expression, --- binding, -+- dissociation, ..> indirect effect, -/- lost interaction, ... state change.
- Angiotensin (1-7) -> MAS1
- Angiotensin II -> AGTR1
- Angiotensin A -> AGTR1
- Angiotensin IV -> LNPEP
- Angiotensin III -> AGTR1

## Genes
- AGT (100092976): angiotensinogen-like [K09821]
- REN (100092330): renin-like [K01380; EC 3.4.23.15]
- ACE2 (100085223): angiotensin-converting enzyme 2-like [K09708; EC 3.4.17.23]
- ENPEP (100075062): glutamyl aminopeptidase-like [K11141; EC 3.4.11.7]
- ANPEP (100084185): aminopeptidase N-like [K11140; EC 3.4.11.2]
- 100076065: lysosomal protective protein-like [K13289; EC 3.4.16.5]
- 100075251: neprilysin-like [K01389; EC 3.4.24.11]
- MME (100092983): neprilysin-like [K01389; EC 3.4.24.11]
- 100090269: neurolysin [K01393; EC 3.4.24.16]
- MAS1 (100086169): proto-oncogene Mas-like [K04303]
- AGTR1 (100077014): type-1 angiotensin II receptor-like [K04166]
- LNPEP (100081694): leucyl/cystinyl aminopeptidase [K01257; EC 3.4.11.3]

Name of this pathway: Renin-angiotensin system - Ornithorhynchus anatinus (platypus)
KEGG pathway oaa04614
Class: Organismal Systems > Endocrine system
